# Cell cycle organisation > mitosis and meiosis > chromosome segregation > centromere assembly and maintenance > CENH3-recruitment factor (KNL2/Mis18)

Organism: Amborella trichopoda
Source: MapMan bin assignment (PLAZA 5.0)

Genes assigned to this bin (1):
- ATR0019G037

Identifier: 13.3.2.2.4
Parent bin: Cell cycle organisation > mitosis and meiosis > chromosome segregation > centromere assembly and maintenance
